phospholipid remodeling (phosphatidate, yeast)

Organism: Zea mays M37W
Source: MaizeGDB_E2P2_M37W E2P2 pathway table (computationally predicted pathway/genome database)

Steps:
1. 1-oleoyl-sn-glycerol 3-phosphate + oleoyl-CoA => bisoleoyl phosphatidate + coenzyme A (EC 2.3.1.51; RXN-15043)
   enzyme: 1-acylglycerol-3-phosphate O-acyltransferase, encoded by Zm00032ab106310, Zm00032ab118290, Zm00032ab155320, Zm00032ab171020, Zm00032ab228330, Zm00032ab304720
   follows step 2
2. bisoleoyl phosphatidate + H2O => 1-oleoyl-sn-glycerol 3-phosphate + oleate + H+ (EC 3.1.1.4; RXN-15068)
   enzyme: phospholipase A2, encoded by Zm00032ab011310, Zm00032ab011780, Zm00032ab019340, Zm00032ab026010, Zm00032ab032770, Zm00032ab038720, Zm00032ab039410, Zm00032ab039420, Zm00032ab039430, Zm00032ab053060, Zm00032ab053080, Zm00032ab056780, Zm00032ab062150, Zm00032ab099770, Zm00032ab099860, Zm00032ab104170, Zm00032ab113820, Zm00032ab118090, Zm00032ab118100, Zm00032ab118180, Zm00032ab123380, Zm00032ab139940, Zm00032ab148510, Zm00032ab150370, Zm00032ab171700, Zm00032ab192420, Zm00032ab196950, Zm00032ab204220, Zm00032ab206880, Zm00032ab223930, Zm00032ab226050, Zm00032ab232160, Zm00032ab268620, Zm00032ab301800, Zm00032ab312490

Genes (41): Zm00032ab106310, Zm00032ab118290, Zm00032ab155320, Zm00032ab171020, Zm00032ab228330, Zm00032ab304720, Zm00032ab011310, Zm00032ab011780, Zm00032ab019340, Zm00032ab026010, Zm00032ab032770, Zm00032ab038720, Zm00032ab039410, Zm00032ab039420, Zm00032ab039430, Zm00032ab053060, Zm00032ab053080, Zm00032ab056780, Zm00032ab062150, Zm00032ab099770, Zm00032ab099860, Zm00032ab104170, Zm00032ab113820, Zm00032ab118090, Zm00032ab118100, Zm00032ab118180, Zm00032ab123380, Zm00032ab139940, Zm00032ab148510, Zm00032ab150370, Zm00032ab171700, Zm00032ab192420, Zm00032ab196950, Zm00032ab204220, Zm00032ab206880, Zm00032ab223930, Zm00032ab226050, Zm00032ab232160, Zm00032ab268620, Zm00032ab301800, Zm00032ab312490

Identifier: PWY-7417
Pathway class: Phospholipid Biosynthesis
Linked pathways: bisoleoyl phosphatidate -> superpathway phosphatidate biosynthesis (yeast) -> diacylglycerol and triacylglycerol biosynthesis
Evidence in the reference record: experimental
References: PMID 22345606, 14321173, 31173, 14413818, 17726007, 16339082, 20332534, 22090344, 19608739, 7871882, 16135509, 16267052, 20016004, 8408076, 1767529

Summary (from the reference record of this pathway):
The homeostasis of glycerophospholipids constitutes an indispensable element for buildup, maintenance and component dynamics of cell membranes in all organisms. The many different phospholipid molecular species found in yeast basically vary in their composition of fatty acids esterified to the sn-1 and sn-2 position of a phosphorylated glycerol and a head group which can either be a choline, ethanolamine, L-serine, myo-inositol or the one phospholipid without a head group, i.e. phosphatidate (for example 1-18:1-2-18:1-phosphatidylethanolamine) [PMID 14321173, 22345606]. After the de novo synthesis of phospholipids in the Kennedy pathway (see diacylglycerol and triacylglycerol biosynthesis, phosphatidylcholine biosynthesis I) glycerophospholipids can be degraded (see triacylglycerol degradation, phospholipids degradation) and remodeled (this pathway; see also phospholipid remodeling (phosphatidylethanolamine) and phospholipid remodeling (phosphatidate, yeast)). The latter has been proposed by William E.M. Lands [PMID 14413818] who describes in the eponymous 'Lands cycle' a de-acylation-re-acylation process of phospholipids typically characterized by saturated acyl chains at the sn-1 and unsaturated acyl chains at the sn-2 position [PMID 7871882].

This remodeling process starts with the de-acylation at the sn-2 position of phospholipids catalyzed by phospholipases (e.g. phospholipase A2) generating the corresponding lyso-phospholipids. The resulting lyso-phospholipids represent the substrates for acyl-CoA dependent lyso-phospholipid acyltransferases or phospholipid transacylases which can re-acylate the sn-2 position. Generally, the Lands cycle constitutes an exchange of fatty acids at the sn-2 position which is an substantial factor in the maintenance of the homeostasis of phospholipids [PMID 17010666]. This de- and re-acylation process translates into many physiological functions, for example increasing membrane fluidity through a higher percentage of unsaturated acyl chains, re-esterification of exogenous lyso-phospholipids [PMID 17726007], buffering excess toxic fatty acids [PMID 22090344, 19608739] and maintenance of the intrinsic membrane curvature necessary to preserve membrane integrity [PMID 16339082, 31173].

Phosphatidate (PA) is a central metabolite for the biosynthesis of major phospholipids such as phosphatidylcholine (PC), phosphatidylethanolamine (PE), phosphatidylserine (PS) and phosphatidylinositol (PI) because they are synthesized through the metabolization of PA via the CDP-diacylglycerol pathway (see CDP-diacylglycerol biosynthesis I) [PMID 20332534]. It is not unexpected therefore that many of the lyso-phospholipid acyltransferases accept lyso-phosphatidate, e.g. 1-oleoyl-sn-glycerol 3-phosphate as substrate and re-esterify it to the corresponding phosphatidate molecular species, e.g. bisoleoyl phosphatidate with varying efficiency. Besides the triacylglycerol lipases TGL4p [PMID 16135509, 16267052, 20332534] and TGL5p [PMID 16135509, 20016004] which also demonstrated oleoyl-CoA:lysophosphatidate acyltransferase (LPAT) activity the major LPATs in Saccharomyces cerevisiae are SLC1p [PMID 8408076, 1767529] and LOA1p [PMID 22090344] which have both a dual location at the endoplasmatic reticulum and lipid droplets in the yeast cell. The reverse reaction, i.e. deacylation of phosphatidate by a phospholipase A2 activity as shown for TGL4p is possible but remains to be shown.
